Organism: Aliiruegeria haliotis. Proteins placed by automatic annotation (unreviewed entries).

Sub-pathway: L-ornithine and urea from L-arginine
Step 1 of 1: arginase (EC 3.5.3.1). Genes: CLV78_101548 (A0A2T0RZH4)
  L-arginine + H2O = urea + L-ornithine [RHEA:20569]

Pathway: urea cycle (nitrogen metabolism) in Aliiruegeria haliotis.
